L-histidine biosynthesis in Clavibacter michiganensis subsp. michiganensis NCPPB 382

Class: Amino-acid biosynthesis. Proteins placed by automatic annotation (unreviewed entries).

Sub-pathway: L-histidine from 5-phospho-alpha-D-ribose 1-diphosphate
Step 1 of 9: ATP phosphoribosyltransferase (EC 2.4.2.17). Genes: hisG (CMM_1770, A5CRW3)
  1-(5-phospho-beta-D-ribosyl)-ATP + diphosphate = 5-phospho-alpha-D-ribose 1-diphosphate + ATP [RHEA:18473]
Step 4 of 9: 1-(5-phosphoribosyl)-5-[(5-phosphoribosylamino)methylideneamino]imidazole-4-carboxamide isomerase (EC 5.3.1.16). Genes: hisA (CMM_2014, A5CSK6)
  1-(5-phospho-beta-D-ribosyl)-5-[(5-phospho-beta-D-ribosylamino)methylideneamino]imidazole-4-carboxamide = 5-[(5-phospho-1-deoxy-D-ribulos-1-ylimino)methylamino]-1-(5-phospho-beta-D-ribosyl)imidazole-4-carboxamide [RHEA:15469]
Step 5 of 9: imidazole glycerol-phosphate synthase (EC 4.3.2.10); glutaminase (EC 3.5.1.2). Genes: hisH (CMM_2015, A5CSK7)
  5-[(5-phospho-1-deoxy-D-ribulos-1-ylimino)methylamino]-1-(5-phospho-beta-D-ribosyl)imidazole-4-carboxamide + L-glutamine = D-erythro-1-(imidazol-4-yl)glycerol 3-phosphate + 5-amino-1-(5-phospho-beta-D-ribosyl)imidazole-4-carboxamide + L-glutamate + H(+) [RHEA:24793]
  L-glutamine + H2O = L-glutamate + NH4(+) [RHEA:15889]
Step 7 of 9: histidinol-phosphate transaminase (EC 2.6.1.9). Genes: hisC1 (CMM_1509, A5CR51)
  L-histidinol phosphate + 2-oxoglutarate = 3-(imidazol-4-yl)-2-oxopropyl phosphate + L-glutamate [RHEA:23744]
Step 9 of 9: histidinol dehydrogenase (EC 1.1.1.23). Genes: hisD (CMM_1848, A5CS40)
  L-histidinol + 2 NAD(+) + H2O = L-histidine + 2 NADH + 3 H(+) [RHEA:20641]
